Organism: Oropetium thomaeum
Source: MapMan bin assignment (PLAZA 5.0)

Genes assigned to this bin (1):
- Ot_Chr2_g10854

MapMan bin: Cell cycle organisation > cytokinesis > phragmoplast microtubule organization > Kinesin-12-regulating protein kinase (TIO)
Identifier: 13.4.3.2
Parent bin: Cell cycle organisation > cytokinesis > phragmoplast microtubule organization
